Propanoate degradation in Aeromonas cavernicola

Class: Organic acid metabolism. Proteins placed by automatic annotation (unreviewed entries).

Member: aconitate hydratase (EC 4.2.1.3); 2-methylcitrate dehydratase (EC 4.2.1.79). Genes: prpD (CUC53_10460, A0A2H9U4A0)
  citrate = D-threo-isocitrate [RHEA:10336]
  (2S,3S)-2-methylcitrate = 2-methyl-cis-aconitate + H2O [RHEA:17725]
Member: aconitate hydratase (EC 4.2.1.3); 2-methylisocitrate dehydratase (EC 4.2.1.99). Genes: acnB (CUC53_04830, A0A2H9U7A1)
  citrate = D-threo-isocitrate [RHEA:10336]
  (2S,3R)-3-hydroxybutane-1,2,3-tricarboxylate = 2-methyl-cis-aconitate + H2O [RHEA:17941]
Member: methylisocitrate lyase (EC 4.1.3.30). Genes: prpB (CUC53_10470, A0A2H9U476)
  (2S,3R)-3-hydroxybutane-1,2,3-tricarboxylate = pyruvate + succinate [RHEA:16809]
